L-lysine biosynthesis via DAP pathway in Marinobacter gudaonensis

Class: Amino-acid biosynthesis. Proteins placed by automatic annotation (unreviewed entries).

Sub-pathway: (S)-tetrahydrodipicolinate from L-aspartate
Step 1 of 4: aspartate kinase (EC 2.7.2.4). Genes: SAMN04488073_3457 (A0A1I6I4K6)
  L-aspartate + ATP = 4-phospho-L-aspartate + ADP [RHEA:23776]
Step 2 of 4: aspartate-semialdehyde dehydrogenase (EC 1.2.1.11). Genes: asd (SAMN04488073_0457, A0A1I6GCK7)
  L-aspartate 4-semialdehyde + phosphate + NADP(+) = 4-phospho-L-aspartate + NADPH + H(+) [RHEA:24284]
Step 3 of 4: 4-hydroxy-tetrahydrodipicolinate synthase (EC 4.3.3.7). Genes: dapA (SAMN04488073_0578, A0A1I6GE57)
  L-aspartate 4-semialdehyde + pyruvate = (2S,4S)-4-hydroxy-2,3,4,5-tetrahydrodipicolinate + H2O + H(+) [RHEA:34171]
Step 4 of 4: 4-hydroxy-tetrahydrodipicolinate reductase (EC 1.17.1.8). Genes: dapB (SAMN04488073_1557, A0A1I6GU98)
  (S)-2,3,4,5-tetrahydrodipicolinate + NADP(+) + H2O = (2S,4S)-4-hydroxy-2,3,4,5-tetrahydrodipicolinate + NADPH + H(+) [RHEA:35331]
  (S)-2,3,4,5-tetrahydrodipicolinate + NAD(+) + H2O = (2S,4S)-4-hydroxy-2,3,4,5-tetrahydrodipicolinate + NADH + H(+) [RHEA:35323]

Sub-pathway: LL-2,6-diaminopimelate from (S)-tetrahydrodipicolinate (succinylase route)
Step 1 of 3: 2,3,4,5-tetrahydropyridine-2,6-dicarboxylate N-succinyltransferase (EC 2.3.1.117). Genes: dapD (SAMN04488073_3127, A0A1I6HVB6)
  (S)-2,3,4,5-tetrahydrodipicolinate + succinyl-CoA + H2O = (S)-2-succinylamino-6-oxoheptanedioate + CoA [RHEA:17325]
Step 3 of 3: succinyl-diaminopimelate desuccinylase (EC 3.5.1.18). Genes: dapE (SAMN04488073_3126, A0A1I6HVX5)
  N-succinyl-(2S,6S)-2,6-diaminopimelate + H2O = (2S,6S)-2,6-diaminopimelate + succinate [RHEA:22608]

Sub-pathway: DL-2,6-diaminopimelate from LL-2,6-diaminopimelate
Step 1 of 1: diaminopimelate epimerase (EC 5.1.1.7). Genes: dapF (SAMN04488073_2500, A0A1I6H7Z9)
  (2S,6S)-2,6-diaminopimelate = meso-2,6-diaminopimelate [RHEA:15393]

Sub-pathway: L-lysine from DL-2,6-diaminopimelate
Step 1 of 1: diaminopimelate decarboxylase (EC 4.1.1.20). Genes: lysA (SAMN04488073_2499, A0A1I6H8L2)
  meso-2,6-diaminopimelate + H(+) = L-lysine + CO2 [RHEA:15101]
